D-glucarate degradation in Actinomadura montaniterrae

Class: Carbohydrate acid metabolism. Proteins placed by automatic annotation (unreviewed entries).

Sub-pathway: 2,5-dioxopentanoate from D-glucarate
Step 2 of 2: 5-dehydro-4-deoxyglucarate dehydratase (EC 4.2.1.41). Genes: kdgD (F9B16_33045, A0A6L3VPQ2)
  5-dehydro-4-deoxy-D-glucarate + H(+) = 2,5-dioxopentanoate + CO2 + H2O [RHEA:24608]
